# Proteasome - Methanospirillum hungatei
KEGG pathway mhu03050
Organism: Methanospirillum hungatei (Prokaryotes > Archaea > Methanobacteriota > Methanospirillum)
The steps and any description are KEGG's general ones. This genome's genes are matched to them by orthology.
Class: Genetic Information Processing > Folding, sorting and degradation

The proteasome is a protein-destroying apparatus involved in many essential cellular functions, such as regulation of cell cycle, cell differentiation, signal transduction pathways, antigen processing for appropriate immune responses, stress signaling, inflammatory responses, and apoptosis. It is capable of degrading a variety of cellular proteins in a rapid and timely fashion and most substrate proteins are modified by ubiquitin before their degradation by the proteasome. The proteasome is a large protein complex consisting of a proteolytic core called the 20S particle and ancillary factors that regulate its activity in various ways. The most common form is the 26S proteasome containing one 20S core particle and two 19S regulatory particles that enable the proteasome to degrade ubiquitinated proteins by an ATP-dependent mechanism. Another form is the immunoproteasome containing two 11S regulatory particles, PA28 alpha and PA28 beta, which are induced by interferon gamma under the conditions of intensified immune response. Other regulatory particles include PA28 gamma and PA200. Although PA28 gamma also belongs to a family of activators of the 20S proteasome, it is localized within the nucleus and forms a homoheptamer. PA28 gamma has been implicated in the regulation of cell cycle progression and apoptosis. PA200 has been identified as a large nuclear protein that stimulates proteasomal hydrolysis of peptides.

Genes:
Mhun_1038: Proteasome-activating nucleotidase [K03420]
Mhun_1040: Proteasome-activating nucleotidase [K03420]
Mhun_2282: Proteasome endopeptidase complex [K03432; EC 3.4.25.1]
Mhun_0846: proteasome endopeptidase complex, beta component, Threonine peptidase, MEROPS family T01A [K03433; EC 3.4.25.1]
